Organism: Oryza sativa ssp. japonica
Source: MapMan bin assignment (PLAZA 5.0)

Genes assigned to this bin (2):
- LOC4334461 (RNA-binding protein 28)
- LOC4334625 (uncharacterized LOC4334625)

MapMan bin: Protein biosynthesis > ribosome biogenesis > large ribosomal subunit (LSU) > LSU processome > pre-60S ribosomal subunit nuclear assembly > assembly factor (NOP4)
Identifier: 17.1.2.2.1.2
Parent bin: Protein biosynthesis > ribosome biogenesis > large ribosomal subunit (LSU) > LSU processome > pre-60S ribosomal subunit nuclear assembly
